Pathway: Sulfur metabolism - Yersinia frederiksenii
KEGG pathway yfr00920
Organism: Yersinia frederiksenii (Prokaryotes > Bacteria > Enterobacteria > Yersinia)
Genes are placed on KEGG's reference pathway by orthology. The organism may not use every step.
Class: Metabolism > Energy metabolism

Sulfur is an essential element for life and the metabolism of organic sulfur compounds plays an important role in the global sulfur cycle. Sulfur occurs in various oxidation states ranging from +6 in sulfate to -2 in sulfide (H2S). Sulfate reduction can occur in both an energy consuming assimilatory pathway and an energy producing dissimilatory pathway. The assimilatory pathway, which is found in a wide range of organisms, produces reduced sulfur compounds for the biosynthesis of S-containing amino acids and does not lead to direct excretion of sulfide. In the dissimilatory pathway, which is restricted to obligatory anaerobic bacterial and archaeal lineages, sulfate (or sulfur) is the terminal electron acceptor of the respiratory chain producing large quantities of inorganic sulfide. Both pathways start from the activation of sulfate by reaction with ATP to form adenylyl sulfate (APS). In the assimilatory pathway APS is converted to 3'-phosphoadenylyl sulfate (PAPS) and then reduced to sulfite, and sulfite is further reduced to sulfide by the assimilatory sulfite reductase. In the dissimilatory pathway APS is directly reduced to sulfite, and sulfite is further reduced to sulfide by the dissimilatory sulfite reductase. The capacity for oxidation of sulfur is quite widespread among bacteria and archaea, comprising phototrophs and chemolithoautotrophs. The SOX (sulfur-oxidation) system is a well-known sulfur oxidation pathway and is found in both photosynthetic and non-photosynthetic sulfur-oxidizing bacteria. Green sulfur bacteria and purple sulfur bacteria carry out anoxygenic photosynthesis with reduced sulfur compounds such as sulfide and elemental sulfur, as well as thiosulfate (in some species with the SOX system), as the electron donor for photoautotrophic growth. In some chemolithoautotrophic sulfur oxidizers (such as Thiobacillus denitrificans), it has been suggested that dissimilatory sulfur reduction enzymes operate in the reverse direction, forming a sulfur oxidation pathway from sulfite to APS and then to sulfate.

Assimilatory sulfate reduction, sulfate => H2S (module M00176, complete in this genome):
1. Sulfate <=> Adenylyl sulfate. ATP + Sulfate <=> Diphosphate + Adenylyl sulfate (R00529, EC 2.7.7.4). Catalysed by sulfate adenylyltransferase subunit 1: cysN (AW19_4097); sulfate adenylyltransferase subunit 2: cysD (AW19_4096).
2. Adenylyl sulfate => 3'-Phosphoadenylyl sulfate. ATP + Adenylyl sulfate <=> ADP + 3'-Phosphoadenylyl sulfate (R00509, EC 2.7.1.25). Catalysed by adenylylsulfate kinase: cysC (AW19_4098).
3. 3'-Phosphoadenylyl sulfate => Sulfite. Thioredoxin + 3'-Phosphoadenylyl sulfate <=> Thioredoxin disulfide + Sulfite + Adenosine 3',5'-bisphosphate (R02021, EC 1.8.4.8). Catalysed by phosphoadenosine phosphosulfate reductase: cysH (AW19_4093).
4. Sulfite <=> Hydrogen sulfide. Hydrogen sulfide + 3 NADP+ + 3 H2O <=> Sulfite + 3 NADPH + 3 H+ (R00858, EC 1.8.1.2). Catalysed by sulfite reductase (NADPH) flavoprotein alpha-component: AW19_4091; sulfite reductase (NADPH) hemoprotein beta-component: cysI (AW19_4092).

Cysteine biosynthesis, serine => cysteine (module M00021, complete in this genome):
1. L-Serine => O-Acetyl-L-serine. L-Serine + Acetyl-CoA <=> O-Acetyl-L-serine + CoA (R00586, EC 2.3.1.30). Catalysed by serine O-acetyltransferase: cysE (AW19_3124).
2. O-Acetyl-L-serine + Hydrogen sulfide => L-Cysteine. O-Acetyl-L-serine + Hydrogen sulfide <=> L-Cysteine + Acetate (R00897, EC 2.5.1.47). Catalysed by cysteine synthase: cysK (AW19_370).

Further reactions:
  3'-Phosphoadenylyl sulfate => Adenylyl sulfate. 3'-Phosphoadenylyl sulfate + H2O <=> Adenylyl sulfate + Orthophosphate (R00508, EC 3.1.3.7). Catalysed by 3'(2'), 5'-bisphosphate nucleotidase: cysQ (AW19_3776).
  O-Succinyl-L-homoserine + Hydrogen sulfide => Succinate + L-Homocysteine. O-Succinyl-L-homoserine + Hydrogen sulfide <=> L-Homocysteine + Succinate (R01288, EC 2.5.1.48). Catalysed by cystathionine gamma-synthase: metB (AW19_3096).
  Hydrogen sulfide => Polysulfide. n Hydrogen sulfide + n Quinone <=> Polysulfide + n Hydroquinone (R10152, EC 1.8.5.4). Catalysed by sulfide:quinone oxidoreductase: AW19_4086.
  Dimethyl sulfoxide => Dimethyl sulfide. Dimethyl sulfide + Menaquinone + H2O <=> Dimethyl sulfoxide + Menaquinol (R09501, EC 1.8.5.3). Catalysed by anaerobic dimethyl sulfoxide reductase subunit A: dmsA (AW19_27), AW19_407; anaerobic dimethyl sulfoxide reductase subunit B: dmsB (AW19_28), dmsB (AW19_406); anaerobic dimethyl sulfoxide reductase subunit C: AW19_29, AW19_405.
  Thiosulfate => Sulfite. Thiosulfate + Cyanide ion <=> Sulfite + Thiocyanate (R01931, EC 2.8.1.1). Catalysed by thiosulfate/3-mercaptopyruvate sulfurtransferase: sseA (AW19_589); thiosulfate sulfurtransferase: glpE (AW19_3453).
  L-Homoserine => O-Succinyl-L-homoserine. Succinyl-CoA + L-Homoserine <=> CoA + O-Succinyl-L-homoserine (R01777, EC 2.3.1.46). Catalysed by homoserine O-succinyltransferase/O-acetyltransferase: metA (AW19_2884).
  Taurine => Sulfite. Taurine + 2-Oxoglutarate + Oxygen <=> Sulfite + Aminoacetaldehyde + Succinate + CO2 (R05320, EC 1.14.11.17). Catalysed by taurine dioxygenase: tauD (AW19_3516).

Other genes on the map:
  cysP (AW19_360): thiosulfate-binding protein [K02048]
  sbp (AW19_3116): sulfate-binding protein [K23163]
  cysT (AW19_361): sulfate ABC transporter, permease protein CysT [K02046]
  cysW (AW19_362): sulfate ABC transporter, permease protein CysW [K02047]
  cysA (AW19_363): sulfate ABC transporter, ATP-binding family protein [K02045; EC 7.3.2.3]
  tauA (AW19_3512): taurine ABC transporter, periplasmic binding protein [K15551]
  AW19_3514: binding--dependent transport system inner membrane component family protein [K15552]
  AW19_3513: ABC transporter family protein [K10831; EC 7.6.2.7]
  AW19_2492: bacterial extracellular solute-binding s, 3 family protein [K15553]
  AW19_2490: binding--dependent transport system inner membrane component family protein [K15554]
  AW19_2491: ABC transporter family protein [K15555; EC 7.6.2.14]

Modules complete in this genome:
  Cysteine biosynthesis, serine => cysteine (M00021)
  Assimilatory sulfate reduction, sulfate => H2S (M00176)
